5-phospho-alpha-D-ribose 1-diphosphate biosynthesis in Gemmatimonas phototrophica

Class: Metabolic intermediate biosynthesis. Proteins placed by automatic annotation (unreviewed entries).

Sub-pathway: 5-phospho-alpha-D-ribose 1-diphosphate from D-ribose 5-phosphate (route I)
Step 1 of 1: ribose-phosphate diphosphokinase (EC 2.7.6.1). Genes: prs (GEMMAAP_06940, A0A143BJD8)
  D-ribose 5-phosphate + ATP = 5-phospho-alpha-D-ribose 1-diphosphate + AMP + H(+) [RHEA:15609]

Not placed at a step:
Member: phosphopentomutase (EC 5.4.2.7). Genes: deoB (GEMMAAP_07845, A0A143BIB6)
  2-deoxy-alpha-D-ribose 1-phosphate = 2-deoxy-D-ribose 5-phosphate [RHEA:27658]
  alpha-D-ribose 1-phosphate = D-ribose 5-phosphate [RHEA:18793]
